L-asparagine biosynthesis in Lactonifactor longoviformis DSM 17459

Class: Amino-acid biosynthesis. Proteins placed by automatic annotation (unreviewed entries).

Sub-pathway: L-asparagine from L-aspartate (ammonia route)
Step 1 of 1: aspartate--ammonia ligase (EC 6.3.1.1). Genes: asnA (SAMN02745158_02661, A0A1M4Z909)
  L-aspartate + NH4(+) + ATP = L-asparagine + AMP + diphosphate + H(+) [RHEA:11372]
